MapMan bin: Chromatin organisation > nucleosome remodeling > other chromatin remodeling activities > SSO1653-like group > chromatin remodeling factor (ERCC6)
Species: Zostera marina
Database: MapMan bin assignment (PLAZA 5.0)
Identifier: 12.4.8.2.3
Parent bin: Chromatin organisation > nucleosome remodeling > other chromatin remodeling activities > SSO1653-like group

Genes assigned to this bin (3):
- Zosma01g11420
- Zosma03g25080
- Zosma04g16020
